MapMan bin: Protein translocation > nucleus > nucleocytoplasmic transport > nuclear pore complex (NPC) > outer ring > scaffold nucleoporin (NUP96/MOS3)
Species: Oryza sativa Kitaake
Database: MapMan bin assignment (PLAZA 5.0)
Identifier: 23.5.1.1.1.4
Parent bin: Protein translocation > nucleus > nucleocytoplasmic transport > nuclear pore complex (NPC) > outer ring

Genes assigned to this bin (1):
- OsKitaake03g056700
